# Polyketide sugar unit biosynthesis - Dyella kyungheensis
KEGG pathway dky00523
Organism: Dyella kyungheensis (Prokaryotes > Bacteria > other Gammaproteobacteria > Dyella)
Derived from the reference map by orthology, which does not show that the pathway is active here.
Only part of this genome's gene assignments is listed here.
Class: Metabolism > Metabolism of terpenoids and polyketides

dTDP-L-Rha biosynthesis, Glc-1P => dTDP-L-Rha (module M00793, complete in this genome):
Step 1: D-Glucose 1-phosphate => dTDP-glucose. Reaction R02328.
Step 2: dTDP-glucose => dTDP-4-oxo-6-deoxy-D-glucose. dTDP-glucose <=> dTDP-4-oxo-6-deoxy-D-glucose + H2O (R06513, EC 4.2.1.46). Catalysed by dTDP-glucose 4,6-dehydratase: rfbB (ACN9MB_04140).
Step 3: dTDP-4-oxo-6-deoxy-D-glucose => dTDP-4-dehydro-beta-L-rhamnose. Reaction R06514.
Step 4: dTDP-4-dehydro-beta-L-rhamnose => dTDP-L-rhamnose. dTDP-L-rhamnose + NADP+ <=> dTDP-4-dehydro-beta-L-rhamnose + NADPH + H+ (R02777, EC 1.1.1.133). Catalysed by dTDP-4-dehydrorhamnose reductase: rfbD (ACN9MB_04125).

Modules complete in this genome:
  dTDP-L-Rha biosynthesis, Glc-1P => dTDP-L-Rha (M00793)
